Taurine and hypotaurine metabolism - Rhodobacter capsulatus
KEGG pathway rcp00430
Organism: Rhodobacter capsulatus (Prokaryotes > Bacteria > Alphaproteobacteria > Rhodobacter)
Genes are placed on KEGG's reference pathway by orthology. The organism may not use every step.
Class: Metabolism > Metabolism of other amino acids

Reactions:
  Acetyl phosphate <=> Acetate. ATP + Acetate <=> ADP + Acetyl phosphate (R00315, EC 2.7.2.1). Catalysed by acetate kinase: ackA1 (RCAP_rcc00833), ackA2 (RCAP_rcc02214), ackA3 (RCAP_rcc03373).
  Sulfoacetaldehyde => Acetyl phosphate + Sulfite. Sulfoacetaldehyde + Orthophosphate <=> Acetyl phosphate + Sulfite (R05651, EC 2.3.3.15). Catalysed by sulfoacetaldehyde acetyltransferase: xsc (RCAP_rcc02238).
  Taurine + Pyruvate <=> Sulfoacetaldehyde + L-Alanine (R05652, EC 2.6.1.77). Catalysed by taurine-pyruvate aminotransferase: tpa (RCAP_rcc02240).
  L-Alanine <=> Pyruvate. L-Alanine + NAD+ + H2O <=> Pyruvate + Ammonia + NADH + H+ (R00396, EC 1.4.1.1). Catalysed by alanine dehydrogenase: ald (RCAP_rcc00484).

Modules complete in this genome:
  Phosphate acetyltransferase-acetate kinase pathway, acetyl-CoA => acetate (M00579)
